# RNA processing > RNA modification > tRNA methylation > TRM11-TRM112 tRNA guanosine-methyltransferase complex > component TRM112

Organism: Gossypium hirsutum
Source: MapMan bin assignment (PLAZA 5.0)

Genes assigned to this bin (4):
Gohir.A05G267200, Gohir.A06G035600, Gohir.D05G268800, Gohir.D06G036200

Identifier: 16.5.7.5.2
Parent bin: RNA processing > RNA modification > tRNA methylation > TRM11-TRM112 tRNA guanosine-methyltransferase complex
